Regulon: AA33G00286 targets
Species: Aethionema arabicum
Database: PlantRegMap
Method: promoter motif matches that lie in conserved elements or pass the FunTFBS conservation filter

Targets with a functional binding site (FunTFBS) (339):
AA102G00033, AA102G00228, AA102G00235, AA102G00251, AA102G00263, AA102G00264, AA108G00010, AA10G00155, AA10G00247, AA10G00284, AA10G00285, AA10G00370, AA10G00402, AA10G00477, AA118G00027, AA118G00066, AA11G00015, AA11G00017, AA11G00048, AA123G00024, AA123G00132, AA12G00050, AA12G00194, AA12G00209, AA136G00007,
AA139G00016, AA14G00008, AA14G00031, AA14G00037, AA15G00022, AA15G00023, AA15G00043, AA15G00044, AA15G00127, AA16G00084, AA17G00021, AA17G00044, AA18G00054, AA18G00062, AA18G00081, AA18G00119, AA18G00186, AA18G00188, AA18G00189, AA18G00191, AA18G00192, AA191G00001, AA198G00025, AA198G00026, AA19G00053,
AA19G00062, AA19G00077, AA19G00096, AA19G00159, AA19G00180, AA19G00202, AA19G00419, AA1G00040, AA1G00122, AA20G00021, AA20G00046, AA20G00064, AA211G00003, AA21G00047, AA21G00061, AA21G00441, AA221G00010, AA23G00104, AA246G00009, AA248G00001, AA24G00031, AA25G00114, AA26G00090, AA26G00115, AA26G00139,
AA26G00229, AA26G00235, AA26G00236, AA26G00249, AA26G00288, AA26G00296, AA26G00384, AA26G00416, AA26G00451, AA26G00461, AA26G00502, AA26G00514, AA26G00575, AA26G00581, AA26G00621, AA26G00626, AA26G00734, AA26G00758, AA26G00820, AA27G00022, AA27G00024, AA28G00002, AA290G00006, AA290G00007, AA29G00044,
AA29G00061, AA29G00070, AA29G00121, AA29G00143, AA29G00213, AA29G00214, AA29G00249, AA29G00313, AA2G00149, AA2G00176, AA2G00205, AA30G00083, AA30G00107, AA30G00180, AA30G00183, AA30G00187, AA30G00235, AA30G00247, AA30G00255, AA30G00257, AA30G00338, AA30G00358, AA31G00131, AA31G00194, AA31G00236,
AA31G00254, AA31G00307, AA31G00356, AA31G00385, AA31G00405, AA31G00408, AA31G00411, AA31G00435, AA31G00503, AA31G00553, AA31G00604, AA31G00639, AA31G00710, AA31G00765, AA31G00770, AA31G00772, AA31G00830, AA31G00883, AA31G00884, AA31G00885, AA320G00003, AA32G00128, AA32G00217, AA32G00218, AA32G00246,
AA32G00247, AA32G00266, AA32G00267, AA32G00272, AA32G00273, AA32G00379, AA32G00419, AA32G00451, AA32G00524, AA32G00712, AA32G00713, AA32G00755, AA32G00756, AA32G00882, AA32G01068, AA32G01069, AA32G01088, AA32G01150, AA32G01163, AA32G01209, AA336G00003, AA33G00271, AA33G00353, AA347G00001, AA34G00020,
AA36G00048, AA36G00053, AA37G00143, AA37G00191, AA37G00192, AA38G00025, AA38G00039, AA38G00047, AA38G00102, AA39G00131, AA39G00165, AA39G00204, AA39G00226, AA39G00235, AA39G00249, AA39G00357, AA39G00480, AA39G00526, AA39G00554, AA39G00555, AA39G00625, AA39G00713, AA3G00033, AA3G00060, AA3G00136,
AA3G00137, AA3G00166, AA3G00264, AA40G00054, AA40G00154, AA40G00360, AA40G00388, AA40G00431, AA40G00432, AA40G00483, AA40G00496, AA40G00505, AA40G00516, AA40G00558, AA40G00627, AA41G00039, AA42G00048, AA44G00007, AA44G00008, AA44G00255, AA44G00281, AA44G00422, AA44G00546, AA44G00554, AA452G00006,
AA45G00012, AA46G00097, AA46G00121, AA4G00161, AA4G00224, AA52G00007, AA53G00311, AA53G00317, AA53G00330, AA53G00477, AA53G00532, AA53G00615, AA53G00887, AA53G00890, AA53G00896, AA53G01054, AA53G01093, AA53G01094, AA53G01107, AA53G01202, AA53G01210, AA53G01304, AA53G01328, AA53G01373, AA54G00045,
AA54G00171, AA54G00203, AA54G00352, AA54G00425, AA54G00426, AA55G00006, AA55G00010, AA55G00020, AA55G00047, AA57G00045, AA57G00101, AA57G00102, AA57G00429, AA57G00491, AA5G00002, AA5G00072, AA5G00223, AA60G00023, AA60G00099, AA60G00130, AA60G00211, AA60G00222, AA61G00061, AA61G00062, AA61G00089,
AA61G00159, AA61G00353, AA61G00385, AA61G00387, AA61G00394, AA61G00429, AA61G00489, AA61G00575, AA61G00594, AA61G00634, AA62G00013, AA62G00081, AA63G00032, AA63G00044, AA64G00018, AA64G00022, AA65G00093, AA65G00105, AA65G00153, AA65G00313, AA6G00225, AA6G00235, AA6G00349, AA70G00027, AA71G00003,
AA71G00021, AA72G00028, AA78G00007, AA7G00017, AA7G00031, AA7G00058, AA7G00086, AA7G00144, AA814G00003, AA87G00074, AA87G00207, AA87G00208, AA87G00345, AA87G00386, AA87G00392, AA89G00042, AA8G00017, AA8G00045, AA8G00066, AA8G00067, AA8G00092, AA8G00237, AA8G00352, AA90G00065, AA91G00003,
AA93G00123, AA93G00124, AA93G00156, AA93G00192, AA93G00193, AA93G00205, AA93G00236, AA93G00250, AA96G00122, AA96G00147, AA9G00011, AA9G00031, AA9G00032, AA9G00085

Targets with a motif in a conserved element (408):
AA102G00063, AA102G00083, AA102G00123, AA105G00031, AA108G00004, AA10G00084, AA10G00101, AA10G00171, AA10G00185, AA10G00237, AA10G00294, AA10G00298, AA10G00322, AA10G00353, AA10G00364, AA10G00383, AA10G00495, AA115G00003, AA119G00020, AA11G00030, AA11G00037, AA123G00054, AA123G00071, AA123G00129, AA124G00013,
AA128G00001, AA12G00012, AA12G00065, AA131G00005, AA131G00026, AA139G00010, AA13G00038, AA13G00039, AA13G00126, AA14G00071, AA14G00079, AA157G00002, AA15G00092, AA15G00140, AA15G00141, AA15G00209, AA168G00002, AA168G00003, AA16G00081, AA18G00086, AA18G00101, AA18G00102, AA18G00112, AA18G00116, AA18G00202,
AA18G00217, AA19G00165, AA19G00223, AA19G00264, AA19G00265, AA19G00268, AA19G00273, AA19G00307, AA19G00313, AA19G00330, AA19G00331, AA19G00356, AA19G00357, AA19G00420, AA1G00037, AA1G00066, AA1G00084, AA1G00095, AA1G00161, AA1G00172, AA1G00179, AA200G00007, AA208G00004, AA20G00032, AA215G00005,
AA21G00067, AA21G00100, AA21G00214, AA21G00255, AA21G00313, AA21G00326, AA21G00327, AA21G00333, AA21G00437, AA21G00532, AA21G00533, AA224G00002, AA22G00072, AA231G00013, AA24G00036, AA25G00013, AA25G00058, AA25G00089, AA25G00142, AA26G00104, AA26G00199, AA26G00211, AA26G00262, AA26G00264, AA26G00286,
AA26G00310, AA26G00337, AA26G00387, AA26G00388, AA26G00389, AA26G00390, AA26G00393, AA26G00408, AA26G00410, AA26G00430, AA26G00434, AA26G00603, AA26G00675, AA26G00703, AA26G00757, AA26G00771, AA26G00776, AA26G00822, AA27G00028, AA27G00175, AA27G00203, AA27G00218, AA289G00001, AA29G00038, AA29G00122,
AA29G00197, AA29G00217, AA29G00265, AA29G00268, AA29G00302, AA29G00336, AA2G00035, AA2G00079, AA2G00084, AA2G00104, AA2G00223, AA30G00020, AA30G00021, AA30G00080, AA30G00103, AA30G00182, AA30G00231, AA30G00272, AA30G00276, AA310G00004, AA31G00008, AA31G00036, AA31G00075, AA31G00076, AA31G00175,
AA31G00231, AA31G00264, AA31G00267, AA31G00305, AA31G00341, AA31G00364, AA31G00406, AA31G00407, AA31G00448, AA31G00642, AA31G00643, AA31G00688, AA31G00753, AA31G00754, AA31G00764, AA31G00796, AA31G00866, AA31G00878, AA31G00879, AA321G00003, AA324G00004, AA32G00025, AA32G00093, AA32G00119, AA32G00193,
AA32G00207, AA32G00230, AA32G00245, AA32G00332, AA32G00357, AA32G00530, AA32G00548, AA32G00579, AA32G00637, AA32G00682, AA32G00734, AA32G00740, AA32G00741, AA32G00835, AA32G01064, AA32G01215, AA33G00092, AA33G00223, AA33G00255, AA35G00009, AA35G00053, AA35G00076, AA36G00054, AA37G00125, AA38G00010,
AA38G00016, AA38G00029, AA38G00097, AA38G00112, AA399G00003, AA39G00012, AA39G00022, AA39G00078, AA39G00188, AA39G00217, AA39G00258, AA39G00259, AA39G00308, AA39G00382, AA39G00419, AA39G00448, AA39G00524, AA39G00525, AA39G00596, AA39G00599, AA39G00733, AA3G00065, AA3G00077, AA3G00216, AA3G00244,
AA40G00038, AA40G00087, AA40G00141, AA40G00150, AA40G00354, AA40G00447, AA40G00656, AA41G00059, AA43G00081, AA43G00091, AA44G00014, AA44G00030, AA44G00042, AA44G00056, AA44G00277, AA44G00565, AA44G00582, AA44G00610, AA44G00684, AA44G00689, AA46G00030, AA46G00119, AA46G00192, AA46G00202, AA47G00038,
AA49G00048, AA4G00001, AA4G00023, AA4G00066, AA4G00080, AA4G00157, AA4G00177, AA4G00181, AA4G00209, AA4G00212, AA4G00222, AA4G00306, AA4G00331, AA50G00063, AA50G00064, AA52G00040, AA53G00007, AA53G00214, AA53G00215, AA53G00242, AA53G00254, AA53G00263, AA53G00315, AA53G00316, AA53G00390,
AA53G00433, AA53G00434, AA53G00467, AA53G00478, AA53G00494, AA53G00509, AA53G00516, AA53G00602, AA53G00623, AA53G00697, AA53G00747, AA53G00937, AA53G01130, AA53G01131, AA53G01154, AA53G01180, AA53G01204, AA53G01350, AA53G01366, AA53G01406, AA54G00046, AA54G00174, AA54G00186, AA54G00187, AA54G00199,
AA54G00356, AA55G00034, AA55G00063, AA57G00031, AA57G00032, AA57G00046, AA57G00066, AA57G00135, AA57G00165, AA57G00175, AA57G00228, AA57G00240, AA57G00493, AA57G00506, AA593G00002, AA5G00066, AA5G00073, AA5G00078, AA5G00097, AA5G00119, AA5G00130, AA5G00261, AA5G00270, AA5G00280, AA60G00001,
AA60G00031, AA60G00054, AA60G00072, AA60G00088, AA60G00226, AA61G00081, AA61G00083, AA61G00084, AA61G00160, AA61G00225, AA61G00467, AA61G00487, AA61G00503, AA61G00561, AA61G00610, AA61G00645, AA636G00001, AA65G00026, AA65G00089, AA65G00111, AA65G00186, AA65G00192, AA65G00242, AA65G00260, AA65G00262,
AA65G00277, AA66G00022, AA69G00043, AA6G00023, AA6G00057, AA6G00090, AA6G00236, AA6G00269, AA6G00277, AA71G00002, AA77G00031, AA78G00037, AA78G00038, AA79G00014, AA79G00048, AA7G00013, AA7G00042, AA7G00049, AA7G00054, AA81G00005, AA87G00084, AA87G00124, AA87G00199, AA87G00276, AA87G00318,
AA87G00391, AA89G00016, AA8G00011, AA8G00118, AA8G00119, AA8G00141, AA8G00192, AA8G00230, AA8G00231, AA8G00276, AA8G00308, AA8G00335, AA8G00340, AA8G00343, AA8G00361, AA8G00364, AA92G00003, AA93G00041, AA93G00042, AA93G00098, AA93G00126, AA93G00136, AA93G00174, AA93G00215, AA93G00216,
AA93G00282, AA96G00111, AA96G00134, AA96G00161, AA9G00081, AA9G00147, AA9G00148, AA9G00178
